Organism: Smittium simulii. Proteins placed by automatic annotation (unreviewed entries).

Sub-pathway: CTP from UDP
Step 2 of 2: CTP synthase (glutamine hydrolyzing) (EC 6.3.4.2). Genes: BB561_005983 (A0A2T9Y761)
  UTP + L-glutamine + ATP + H2O = CTP + L-glutamate + ADP + phosphate + 2 H(+) [RHEA:26426]

Pathway: CTP biosynthesis via de novo pathway (pyrimidine metabolism) in Smittium simulii.
